Spondyloepimetaphyseal Dysplasia, Borochowitz-Cormier-Daire Type
Mus musculus, Rat Genome Database disease ontology annotations

Identifier: DOID:9007064
Synonyms: SEMDBCD; SEMD, MATN3-related; spondyloepimetaphyseal dysplasia, MATN3-related; spondyloepimetaphyseal dysplasia, matrilin-3 related; SPONDYLOEPIMETAPHYSEAL DYSPLASIA, MATRILIN-3 TYPE
Parent terms: is a spondyloepimetaphyseal dysplasia
Evidence codes: ISO sequence orthology

Genes annotated directly (1):
- Matn3 (matrilin 3): ISO from CTD; ISO from OMIM; ISO from ClinVar PMID:11479597
